Exchange and demand reactions in Candidatus Moranella endobia PCIT
Subsystem of KBase model GCF_000219175.1, a genome-scale metabolic model of Candidatus Moranella endobia PCIT. It holds 31 reactions.

Boundary reactions, extracellular space, leaves the system: CO2; Salicin; Sorbitol; Dulcose; D-Mannose; D-Mannitol; Sucrose; Maltose; Ursin; GLUM; PPi; TRHL; N-Acetyl-D-glucosamine; D-Fructose.
Boundary reactions, extracellular space, both ways: Co2+; Mg; Zn2+; Cl-; Mn2+; fe3; D-Glucose; NH3; Phosphate; Ca2+; K+; O2; H+; H2O; Sulfate; Cu2+.
Boundary reactions, cytosol, leaves the system: Biomass.